Pathway: Nucleotide excision repair - Macrobrachium rosenbergii (giant freshwater prawn)
KEGG pathway mrj03420
Organism: Macrobrachium rosenbergii (giant freshwater prawn) (Eukaryotes > Animals > other Arthropods > Crustaceans)
Derived from the reference map by orthology, which does not show that the pathway is active here.
Only part of this genome's gene assignments is listed here.
Class: Genetic Information Processing > Replication and repair

Genes
Cdk7 (136856660): (RefSeq) cyclin-dependent kinase 7 [K02202; EC 2.7.11.22, 2.7.11.23]
DNApol-epsilon255 (136832598): (RefSeq) DNA polymerase epsilon catalytic subunit A [K02324; EC 2.7.7.7]
DNApol-epsilon58 (136831199): (RefSeq) DNA polymerase epsilon subunit 2 isoform X1 [K02325; EC 2.7.7.7]
Chrac-14 (136835675): (RefSeq) LOW QUALITY PROTEIN: DNA polymerase epsilon subunit 3 [K02326; EC 2.7.7.7]
PolD1 (136828756): (RefSeq) DNA polymerase delta catalytic subunit [K02327; EC 2.7.7.7]
136835125: LOW QUALITY PROTEIN: DNA polymerase delta catalytic subunit-like [K02327; EC 2.7.7.7]
136850363: LOW QUALITY PROTEIN: DNA polymerase delta catalytic subunit-like [K02327; EC 2.7.7.7]
136827880: DNA-directed RNA polymerase II subunit RPB1-like [K03006; EC 2.7.7.6]
136856406: LOW QUALITY PROTEIN: DNA-directed RNA polymerase II subunit RPB1-like [K03006; EC 2.7.7.6]
Rpb11 (136827734): DNA-directed RNA polymerase II subunit RPB11 [K03008]
RpII140 (136833294): (RefSeq) LOW QUALITY PROTEIN: DNA-directed RNA polymerase II subunit RPB2 [K03010; EC 2.7.7.6]
RpII33 (136849092): DNA-directed RNA polymerase II subunit RPB3 [K03011]
Rpb5 (136848253): DNA-directed RNA polymerases I, II, and III subunit RPABC1 [K03013]
RpII18 (136848857): DNA-directed RNA polymerases I, II, and III subunit RPABC2 [K03014]
Rpb7 (136848117): DNA-directed RNA polymerase II subunit RPB7 [K03015]
Rpb8 (136829523): DNA-directed RNA polymerases I, II, and III subunit RPABC3 [K03016]
RpII15 (136852306): DNA-directed RNA polymerase II subunit RPB9 [K03017]
Tfb1 (136827752): transcription initiation factor TFIIH subunit 1 [K03141]
Ssl1 (136833374): transcription initiation factor TFIIH subunit 2 [K03142]
Tfb4 (136850742): transcription initiation factor TFIIH subunit 3 [K03143]
mrn (136831792): transcription initiation factor TFIIH subunit 4 [K03144]
136840149: DNA polymerase delta subunit 3 [K03504]
Roc1a (136851259): (RefSeq) RING-box protein 1A [K03868; EC 2.3.2.32]
PCNA (136845131): proliferating cell nuclear antigen [K04802]
CycH (136833722): cyclin H [K06634]
RpA-70 (136841661): replication factor A1 [K07466]
136850568: DNA damage-binding protein 2 [K10140]
136833122: DNA excision repair protein ERCC-8 [K10570]
Cul4 (136832276): cullin 4 [K10609]
pic (136856364): DNA damage-binding protein 1 [K10610]
RPA2 (136847630): replication factor A2 [K10739]
RPA3 (136843699): replication factor A3 [K10740]
136843194: LOW QUALITY PROTEIN: DNA ligase 1-like [K10747; EC 6.5.1.1, 6.5.1.6, 6.5.1.7]
Gnf1 (136840899): replication factor C subunit 1 [K10754]
136841876: replication factor C subunit 2/4 [K10755]
RfC4 (136845965): replication factor C subunit 2/4 [K10755]
RfC3 (136844959): replication factor C subunit 3/5 [K10756]
RfC38 (136856561): replication factor C subunit 3/5 [K10756]
Xpc (136829856): xeroderma pigmentosum group C-complementing protein [K10838]
136828939: UV excision repair protein RAD23 [K10839]
136847113: DNA excision repair protein ERCC-6 [K10841]
Mat1 (136835375): CDK-activating kinase assembly factor MAT1 [K10842]
hay (136845896): (RefSeq) general transcription and DNA repair factor IIH helicase\/translocase subunit XPB [K10843; EC 5.6.2.4]
Xpd (136841537): (RefSeq) LOW QUALITY PROTEIN: general transcription and DNA repair factor IIH helicase subunit XPD [K10844; EC 5.6.2.3]
Xpac (136853425): DNA-repair protein complementing XP-A cells [K10847]
mei-9 (136834782): DNA excision repair protein ERCC-4 [K10848; EC 3.1.-.-]
Ercc1 (136847876): DNA excision repair protein ERCC-1 [K10849]
136828636: UV-stimulated scaffold protein A [K23720]
